Pathway: Pyrimidine metabolism - Oncorhynchus nerka (sockeye salmon)
KEGG pathway one00240
Organism: Oncorhynchus nerka (sockeye salmon) (Eukaryotes > Animals > Fishes > other Teleostei)
Derived from the reference map by orthology, which does not show that the pathway is active here.
Class: Metabolism > Nucleotide metabolism

[Pyrimidine degradation, uracil => beta-alanine, thymine => 3-aminoisobutanoate (module M00046, complete in this genome)]
1) Uracil <=> 5,6-Dihydrouracil. 5,6-Dihydrouracil + NADP+ <=> Uracil + NADPH + H+ (R00978, EC 1.3.1.2). Catalysed by dihydropyrimidine dehydrogenase (NADP+): 115105060, dpydb (115114290).
2) 5,6-Dihydrouracil <=> 3-Ureidopropionate. 5,6-Dihydrouracil + H2O <=> 3-Ureidopropionate (R02269, EC 3.5.2.2). Catalysed by dihydropyrimidinase: dpys (115120439).
3) 3-Ureidopropionate => beta-Alanine. 3-Ureidopropionate + H2O <=> beta-Alanine + CO2 + Ammonia (R00905, EC 3.5.1.6). Catalysed by beta-ureidopropionase: upb1 (115139908).
4) New starting compound: Thymine <=> (R)-5,6-Dihydrothymine. (R)-5,6-Dihydrothymine + NADP+ <=> Thymine + NADPH + H+ (R01415, EC 1.3.1.2). Catalysed by dihydropyrimidine dehydrogenase (NADP+): 115105060, dpydb.
5) (R)-5,6-Dihydrothymine <=> (R)-3-Ureidoisobutyrate. (R)-5,6-Dihydrothymine + H2O <=> (R)-3-Ureidoisobutyrate (R03055, EC 3.5.2.2). Catalysed by dihydropyrimidinase: dpys.
6) (R)-3-Ureidoisobutyrate => (R)-3-Amino-2-methylpropanoate. (R)-3-Ureidoisobutyrate + H2O <=> (R)-3-Amino-2-methylpropanoate + CO2 + Ammonia (R04666, EC 3.5.1.6). Catalysed by beta-ureidopropionase: upb1.

[Pyrimidine deoxyribonucleotide biosynthesis, UDP => dTTP (module M00938, complete in this genome)]
1) UDP => dUDP. dUDP + Thioredoxin disulfide + H2O <=> Thioredoxin + UDP (R02018, EC 1.17.4.1). Catalysed by ribonucleoside-diphosphate reductase subunit M1: 115105642, 115135824; ribonucleoside-diphosphate reductase subunit M2: 115107615, rrm2b (115131254), rrm2 (115139636).
2) dUDP <=> dUTP. ATP + dUDP <=> ADP + dUTP (R02331, EC 2.7.4.6). Catalysed by nucleoside-diphosphate kinase: 115106324, nme4 (115109963), nme3 (115109965), 115110214, 115110215, 115118671, nme6 (115123121), nme2a (115144570); adenylate/nucleoside-diphosphate kinase: ak9 (115139286).
3) dUTP => dUMP. dUTP + H2O <=> dUMP + Diphosphate (R02100, EC 3.6.1.23). Catalysed by dUTP diphosphatase: dut (115118037).
4) dUMP => dTMP. dUMP + 5,10-Methylenetetrahydrofolate <=> Dihydrofolate + dTMP (R02101, EC 2.1.1.45). Catalysed by thymidylate synthase: tyms (115130380).
5) dTMP => dTDP. ATP + dTMP <=> ADP + dTDP (R02094, EC 2.7.4.9). Catalysed by dTMP kinase: dtymk (115119337).
6) dTDP <=> dTTP. ATP + dTDP <=> ADP + dTTP (R02093, EC 2.7.4.6). Catalysed by nucleoside-diphosphate kinase: 115106324, nme4, nme3, 115110214, 115110215, 115118671, nme6, nme2a; adenylate/nucleoside-diphosphate kinase: ak9.

[Pyrimidine ribonucleotide biosynthesis, UMP => UDP/UTP,CDP/CTP (module M00052, complete in this genome)]
1) UMP <=> UDP. ATP + UMP <=> ADP + UDP (R00158, EC 2.7.4.14). Catalysed by UMP-CMP kinase: cmpk (115114160); UMP-CMP kinase 2, mitochondrial: cmpk2 (115138319).
2) UDP <=> UTP. ATP + UDP <=> ADP + UTP (R00156, EC 2.7.4.6). Catalysed by nucleoside-diphosphate kinase: 115106324, nme4, nme3, 115110214, 115110215, 115118671, nme6, nme2a; adenylate/nucleoside-diphosphate kinase: ak9.
3) UTP => CTP. ATP + UTP + Ammonia <=> ADP + Orthophosphate + CTP (R00571, EC 6.3.4.2). Catalysed by CTP synthase: ctps1b (115106795), 115128548, ctps1 (115131451). Alternatively: ATP + UTP + L-Glutamine + H2O <=> ADP + Orthophosphate + CTP + L-Glutamate (R00573, EC 6.3.4.2). Catalysed by CTP synthase: ctps1b, 115128548, ctps1.
4) CTP <=> CDP. ATP + CDP <=> ADP + CTP (R00570, EC 2.7.4.6). Catalysed by nucleoside-diphosphate kinase: 115106324, nme4, nme3, 115110214, 115110215, 115118671, nme6, nme2a; adenylate/nucleoside-diphosphate kinase: ak9.

[Deoxyribonucleotide biosynthesis, ADP/GDP/CDP/UDP => dATP/dGTP/dCTP/dUTP (module M00053, complete in this genome)]
1) ADP => dADP. dADP + Thioredoxin disulfide + H2O <=> Thioredoxin + ADP (R02017, EC 1.17.4.1). Catalysed by ribonucleoside-diphosphate reductase subunit M1: 115105642, 115135824; ribonucleoside-diphosphate reductase subunit M2: 115107615, rrm2b, rrm2.
2) dADP => dATP. ATP + dADP <=> ADP + dATP (R01137, EC 2.7.4.6). Catalysed by nucleoside-diphosphate kinase: 115106324, nme4, nme3, 115110214, 115110215, 115118671, nme6, nme2a; adenylate/nucleoside-diphosphate kinase: ak9.
3) New starting compound: GDP => dGDP. dGDP + Thioredoxin disulfide + H2O <=> GDP + Thioredoxin (R02019, EC 1.17.4.1). Catalysed by ribonucleoside-diphosphate reductase subunit M1: 115105642, 115135824; ribonucleoside-diphosphate reductase subunit M2: 115107615, rrm2b, rrm2.
4) dGDP => dGTP. ATP + dGDP <=> ADP + dGTP (R01857, EC 2.7.4.6). Catalysed by nucleoside-diphosphate kinase: 115106324, nme4, nme3, 115110214, 115110215, 115118671, nme6, nme2a; adenylate/nucleoside-diphosphate kinase: ak9.
5) New starting compound: CDP => dCDP. dCDP + Thioredoxin disulfide + H2O <=> Thioredoxin + CDP (R02024, EC 1.17.4.1). Catalysed by ribonucleoside-diphosphate reductase subunit M1: 115105642, 115135824; ribonucleoside-diphosphate reductase subunit M2: 115107615, rrm2b, rrm2.
6) dCDP <=> dCTP. ATP + dCDP <=> ADP + dCTP (R02326, EC 2.7.4.6). Catalysed by nucleoside-diphosphate kinase: 115106324, nme4, nme3, 115110214, 115110215, 115118671, nme6, nme2a; adenylate/nucleoside-diphosphate kinase: ak9.
7) New starting compound: UDP => dUDP. Reaction R02018 (115105642, 115135824, 115107615, rrm2b, rrm2), as in step 1 of module M00938.
8) dUDP <=> dUTP. Reaction R02331 (115106324, nme4, nme3, 115110214, 115110215, 115118671, nme6, nme2a, ak9), as in step 2 of module M00938.

[De novo pyrimidine biosynthesis, glutamine (+ PRPP) => UMP (module M00051, partly present)]
1) L-Glutamine => Carbamoyl phosphate. 2 ATP + L-Glutamine + HCO3- + H2O <=> 2 ADP + Orthophosphate + L-Glutamate + Carbamoyl phosphate (R00575, EC 6.3.5.5). Catalysed by carbamoyl-phosphate synthase / aspartate carbamoyltransferase / dihydroorotase: 115107794, cad (115139375).
2) Carbamoyl phosphate => N-Carbamoyl-L-aspartate. Carbamoyl phosphate + L-Aspartate <=> Orthophosphate + N-Carbamoyl-L-aspartate (R01397, EC 2.1.3.2). Catalysed by carbamoyl-phosphate synthase / aspartate carbamoyltransferase / dihydroorotase: 115107794, cad.
3) N-Carbamoyl-L-aspartate <=> (S)-Dihydroorotate. (S)-Dihydroorotate + H2O <=> N-Carbamoyl-L-aspartate (R01993, EC 3.5.2.3). Catalysed by carbamoyl-phosphate synthase / aspartate carbamoyltransferase / dihydroorotase: 115107794, cad.
4) (S)-Dihydroorotate <=> Orotate. (S)-Dihydroorotate + Quinone <=> Orotate + Hydroquinone (R01868, EC 1.3.5.2). Catalysed by dihydroorotate dehydrogenase: 115112168, 115113589.
5) Orotate + 5-Phospho-alpha-D-ribose 1-diphosphate <=> Orotidine 5'-phosphate. Orotidine 5'-phosphate + Diphosphate <=> Orotate + 5-Phospho-alpha-D-ribose 1-diphosphate (R01870, EC 2.4.2.10). Catalysed by uridine monophosphate synthetase: 115108191, 115139401.
6) Orotidine 5'-phosphate => UMP. Orotidine 5'-phosphate <=> UMP + CO2 (R00965, EC 4.1.1.23). Catalysed by uridine monophosphate synthetase: 115108191, 115139401.

[Further reactions]
  UMP => Uridine. UMP + H2O <=> Uridine + Orthophosphate (R00963, EC 3.1.3.5). Catalysed by 5'-nucleotidase: 115101248, nt5m (115106422), 115107914, 115115788, 115116132, 115123794, 115124120, 115124261, 115125044, 115134790, nt5c2a (115135182), 115138430, 115139165, 115140444, 115146500; 5'-nucleotidase: 115107639, 115139608, 115146402.
  Uridine => UMP. ATP + Uridine <=> ADP + UMP (R00964, EC 2.7.1.48). Catalysed by uridine kinase: uckl1b (115102013), 115108627, uck2b (115114761), uck1 (115118650), uckl1a (115132350), 115139378, 115145366, 115147106.
  Uracil <=> Pseudouridine 5'-phosphate. Uracil + D-Ribose 5-phosphate <=> Pseudouridine 5'-phosphate + H2O (R01055, EC 4.2.1.70). Catalysed by pseudouridylate synthase / pseudouridine kinase: zgc:136858 (115115099).
  Uridine => UMP. UTP + Uridine <=> UDP + UMP (R00967). Catalysed by uridine kinase: uckl1b, 115108627, uck2b, uck1, uckl1a, 115139378, 115145366, 115147106.
  Uridine => UMP. GTP + Uridine <=> GDP + UMP (R00968, EC 2.7.1.48). Catalysed by uridine kinase: uckl1b, 115108627, uck2b, uck1, uckl1a, 115139378, 115145366, 115147106.
  Uridine => UMP. ITP + Uridine <=> IDP + UMP (R00970). Catalysed by uridine kinase: uckl1b, 115108627, uck2b, uck1, uckl1a, 115139378, 115145366, 115147106.
  Uridine <=> Uracil. Uridine + Orthophosphate <=> Uracil + alpha-D-Ribose 1-phosphate (R01876, EC 2.4.2.3). Catalysed by uridine phosphorylase: 115108375, 115141376.
  Uridine => UMP. dGTP + Uridine <=> dGDP + UMP (R01880). Catalysed by uridine kinase: uckl1b, 115108627, uck2b, uck1, uckl1a, 115139378, 115145366, 115147106.
  Uridine => UMP. dTTP + Uridine <=> dTDP + UMP (R02097). Catalysed by uridine kinase: uckl1b, 115108627, uck2b, uck1, uckl1a, 115139378, 115145366, 115147106.
  Uridine => UMP. dCTP + Uridine <=> dCDP + UMP (R02327). Catalysed by uridine kinase: uckl1b, 115108627, uck2b, uck1, uckl1a, 115139378, 115145366, 115147106.
  Uridine => UMP. dUTP + Uridine <=> dUDP + UMP (R02332). Catalysed by uridine kinase: uckl1b, 115108627, uck2b, uck1, uckl1a, 115139378, 115145366, 115147106.
  UDP => UMP. UDP + H2O <=> UMP + Orthophosphate (R00155, EC 3.6.1.5, 3.6.1.6). Catalysed by apyrase: 115102836, 115140957, entpd8 (115142115), 115142972; ectonucleoside triphosphate diphosphohydrolase 5/6: 115107985, 115113296, 115138523, 115139205, 115146211; soluble calcium-activated nucleotidase 1: cant1a (115128175); ectonucleoside triphosphate diphosphohydrolase 4: 115111574.
  dUMP => dUDP. ATP + dUMP <=> ADP + dUDP (R02098, EC 2.7.4.9). Catalysed by dTMP kinase: dtymk.
  dUMP => Deoxyuridine. dUMP + H2O <=> Deoxyuridine + Orthophosphate (R02102, EC 3.1.3.5, 3.1.3.89). Catalysed by 5'-nucleotidase: 115101248, nt5m, 115107914, 115115788, 115116132, 115123794, 115124120, 115124261, 115125044, 115134790, nt5c2a, 115138430, 115139165, 115140444, 115146500; 5'-deoxynucleotidase: hddc2 (115140497); 5'-nucleotidase: 115107639, 115139608, 115146402.
  Deoxyuridine => dUMP. ATP + Deoxyuridine <=> ADP + dUMP (R02099, EC 2.7.1.21). Catalysed by thymidine kinase: 115112139, 115113517.
  Deoxyuridine <=> Uracil. Deoxyuridine + Orthophosphate <=> Uracil + 2-Deoxy-D-ribose 1-phosphate (R02484, EC 2.4.2.3, 2.4.2.4). Catalysed by uridine phosphorylase: 115108375, 115141376; thymidine phosphorylase: tymp (115119267).
  dTMP => Thymidine. dTMP + H2O <=> Thymidine + Orthophosphate (R01569, EC 3.1.3.5, 3.1.3.89). Catalysed by 5'-nucleotidase: 115101248, nt5m, 115107914, 115115788, 115116132, 115123794, 115124120, 115124261, 115125044, 115134790, nt5c2a, 115138430, 115139165, 115140444, 115146500; 5'-deoxynucleotidase: hddc2; 5'-nucleotidase: 115107639, 115139608, 115146402.
  Thymidine => dTMP. ATP + Thymidine <=> ADP + dTMP (R01567, EC 2.7.1.21). Catalysed by thymidine kinase: 115112139, 115113517.
  Thymidine <=> Thymine + 2-Deoxy-D-ribose 1-phosphate. Thymidine + Orthophosphate <=> Thymine + 2-Deoxy-D-ribose 1-phosphate (R01570, EC 2.4.2.4). Catalysed by thymidine phosphorylase: tymp.
  dTDP => dTMP. dTDP + H2O <=> dTMP + Orthophosphate (R02092, EC 3.6.1.5). Catalysed by apyrase: 115102836, 115140957, entpd8, 115142972.
  dTTP => dTDP. dTTP + H2O <=> dTDP + Orthophosphate (R02095, EC 3.6.1.5). Catalysed by apyrase: 115102836, 115140957, entpd8, 115142972.
  dTTP => dTMP. dTTP + H2O <=> dTMP + Diphosphate (R11323, EC 3.6.1.9, 3.6.1.-). Catalysed by ectonucleotide pyrophosphatase/phosphodiesterase family member 1/3: enpp1 (115107589), 115128417, 115139663; putative bifunctional nucleoside triphosphate pyrophosphatase / methyltransferase: asmtl (115107522).
  UTP => UDP. UTP + H2O <=> UDP + Orthophosphate (R00159, EC 3.6.1.5). Catalysed by apyrase: 115102836, 115140957, entpd8, 115142972.
  UTP => UMP. UTP + H2O <=> UMP + Diphosphate (R00662, EC 3.6.1.9, 3.6.1.-). Catalysed by ectonucleotide pyrophosphatase/phosphodiesterase family member 1/3: enpp1, 115128417, 115139663; putative bifunctional nucleoside triphosphate pyrophosphatase / methyltransferase: asmtl.
  CTP => CMP. CTP + H2O <=> CMP + Diphosphate (R00515, EC 3.6.1.9, 3.6.1.-). Catalysed by ectonucleotide pyrophosphatase/phosphodiesterase family member 1/3: enpp1, 115128417, 115139663; putative bifunctional nucleoside triphosphate pyrophosphatase / methyltransferase: asmtl.
  Cytidine => CMP. ATP + Cytidine <=> ADP + CMP (R00513, EC 2.7.1.48). Catalysed by uridine kinase: uckl1b, 115108627, uck2b, uck1, uckl1a, 115139378, 115145366, 115147106.
  CMP => Cytidine. CMP + H2O <=> Cytidine + Orthophosphate (R00511, EC 3.1.3.5, 3.1.3.91). Catalysed by 5'-nucleotidase: 115101248, nt5m, 115107914, 115115788, 115116132, 115123794, 115124120, 115124261, 115125044, 115134790, nt5c2a, 115138430, 115139165, 115140444, 115146500; 5'-nucleotidase: 115107639, 115139608, 115146402; 7-methylguanosine nucleotidase: 115103676, 115106622, 115110270, 115116111, 115123339, 115141038.
  Cytidine => CMP. UTP + Cytidine <=> UDP + CMP (R00516). Catalysed by uridine kinase: uckl1b, 115108627, uck2b, uck1, uckl1a, 115139378, 115145366, 115147106.
  CMP <=> CDP. ATP + CMP <=> ADP + CDP (R00512, EC 2.7.4.14). Catalysed by UMP-CMP kinase: cmpk; UMP-CMP kinase 2, mitochondrial: cmpk2.
  CDP => CMP. CDP + H2O <=> CMP + Orthophosphate (R00514, EC 3.6.1.5). Catalysed by apyrase: 115102836, 115140957, entpd8, 115142972.
  dCTP => dCMP. dCTP + H2O <=> dCMP + Diphosphate (R01668, EC 3.6.1.12). Catalysed by dCTP diphosphatase: 115145603.
  dCMP => dUMP. dCMP + H2O <=> dUMP + Ammonia (R01663, EC 3.5.4.12). Catalysed by dCMP deaminase: 115137480, 115145624.
  dCMP => Deoxycytidine. dCMP + H2O <=> Deoxycytidine + Orthophosphate (R01664, EC 3.1.3.5, 3.1.3.89). Catalysed by 5'-nucleotidase: 115101248, nt5m, 115107914, 115115788, 115116132, 115123794, 115124120, 115124261, 115125044, 115134790, nt5c2a, 115138430, 115139165, 115140444, 115146500; 5'-deoxynucleotidase: hddc2; 5'-nucleotidase: 115107639, 115139608, 115146402.
  Deoxycytidine => dCMP. ATP + Deoxycytidine <=> ADP + dCMP (R01666, EC 2.7.1.74). Catalysed by deoxycitidine/deoxyadenosine/deoxyguanosine kinase: 115120342, zgc:110540 (115136165).
  dCMP <=> dCDP. ATP + dCMP <=> ADP + dCDP (R01665, EC 2.7.4.14). Catalysed by UMP-CMP kinase: cmpk; UMP-CMP kinase 2, mitochondrial: cmpk2.
  2'-Deoxy-5-hydroxymethylcytidine-5'-diphosphate => 2'-Deoxy-5-hydroxymethylcytidine-5'-triphosphate. 2'-Deoxy-5-hydroxymethylcytidine-5'-diphosphate + ATP <=> 2'-Deoxy-5-hydroxymethylcytidine-5'-triphosphate + ADP (R00139, EC 2.7.4.6). Catalysed by nucleoside-diphosphate kinase: 115106324, nme4, nme3, 115110214, 115110215, 115118671, nme6, nme2a.
  Deoxycytidine => Deoxyuridine. Deoxycytidine + H2O <=> Deoxyuridine + Ammonia (R02485, EC 3.5.4.5). Catalysed by cytidine deaminase: cda (115102460), 115132423, zgc:103586 (115133766), 115135455; cytidine deaminase: 115132282.
  Cytidine => CMP. GTP + Cytidine <=> GDP + CMP (R00517, EC 2.7.1.48). Catalysed by uridine kinase: uckl1b, 115108627, uck2b, uck1, uckl1a, 115139378, 115145366, 115147106.
  Cytidine => CMP. dATP + Cytidine <=> dADP + CMP (R01548). Catalysed by uridine kinase: uckl1b, 115108627, uck2b, uck1, uckl1a, 115139378, 115145366, 115147106.
  Cytidine => Uridine. Cytidine + H2O <=> Uridine + Ammonia (R01878, EC 3.5.4.5). Catalysed by cytidine deaminase: cda, 115132423, zgc:103586, 115135455; cytidine deaminase: 115132282.
  Cytidine => CMP. dGTP + Cytidine <=> dGDP + CMP (R02091). Catalysed by uridine kinase: uckl1b, 115108627, uck2b, uck1, uckl1a, 115139378, 115145366, 115147106.
  Cytidine => CMP. dCTP + Cytidine <=> dCDP + CMP (R02371). Catalysed by uridine kinase: uckl1b, 115108627, uck2b, uck1, uckl1a, 115139378, 115145366, 115147106.
  Cytidine => CMP. dUTP + Cytidine <=> dUDP + CMP (R02372). Catalysed by uridine kinase: uckl1b, 115108627, uck2b, uck1, uckl1a, 115139378, 115145366, 115147106.
  CTP => CDP. CTP + H2O <=> CDP + Orthophosphate (R00569, EC 3.6.1.5). Catalysed by apyrase: 115102836, 115140957, entpd8, 115142972.
  P1,P4-Bis(5'-uridyl) tetraphosphate => UTP. P1,P4-Bis(5'-uridyl) tetraphosphate + H2O <=> UTP + UMP (R00969, EC 3.6.1.17). Catalysed by bis(5'-nucleosidyl)-tetraphosphatase: nudt2 (115143264).
  Pseudouridine => Pseudouridine 5'-phosphate. ATP + Pseudouridine <=> ADP + Pseudouridine 5'-phosphate (R03315, EC 2.7.1.83). Catalysed by pseudouridylate synthase / pseudouridine kinase: zgc:136858.

[Compounds on the reference map, across all species]
UDP; DNA; RNA; CMP; CTP; L-Glutamine; UTP; Urea; beta-Alanine; UMP; Uracil; CDP; 5-Phospho-alpha-D-ribose 1-diphosphate; Carbamoyl phosphate; Thymine; Thymidine; 3-Oxopropanoate; dCMP; Orotate; Uridine; (S)-Dihydroorotate; dTDP; dTMP; dUMP; Cytosine; Malonate; 5,6-Dihydrouracil; N-Carbamoyl-L-aspartate; dCTP; dTTP; dUTP; Cytidine; Deoxyuridine; 2-Deoxy-D-ribose 1-phosphate; dCDP; Barbiturate; Deoxycytidine; 3',5'-Cyclic CMP; 3-Hydroxypropanoate; Orotidine 5'-phosphate; Pseudouridine 5'-phosphate; (R)-3-Amino-2-methylpropanoate; dUDP; 3'-UMP; Carbamate; Pseudouridine; Methylmalonate; 2',3'-Cyclic CMP; 2',3'-Cyclic UMP; 5-Methylcytosine; 3-Ureidopropionate; 5-Hydroxymethyldeoxycytidylate; 5-Methylbarbiturate; 3'-CMP; P1,P4-Bis(5'-uridyl) tetraphosphate; 2'-Deoxy-5-hydroxymethylcytidine-5'-diphosphate; 2'-Deoxy-5-hydroxymethylcytidine-5'-triphosphate; 3-Oxo-3-ureidopropanoate; (Z)-3-Ureidoacrylate peracid; (Z)-3-Peroxyaminoacrylate; Aminoacrylate; Ureidoacrylate; 3-Oxo-3-ureidoisobutyrate; (R)-5,6-Dihydrothymine; (R)-3-Ureidoisobutyrate; 3',5'-Cyclic UMP

[Modules complete in this genome]
  Pyrimidine degradation, uracil => beta-alanine, thymine => 3-aminoisobutanoate (M00046)
  Pyrimidine ribonucleotide biosynthesis, UMP => UDP/UTP,CDP/CTP (M00052)
  Deoxyribonucleotide biosynthesis, ADP/GDP/CDP/UDP => dATP/dGTP/dCTP/dUTP (M00053)
  Pyrimidine deoxyribonucleotide biosynthesis, UDP => dTTP (M00938)

[Related pathways]
  Pentose phosphate pathway; Arginine biosynthesis; Alanine, aspartate and glutamate metabolism; Valine, leucine and isoleucine degradation; beta-Alanine metabolism
